One subsystem of 16bestgem Ascophyllum nodosum MALE, a genome-scale metabolic model of Ascophyllum nodosum: 5 reactions.

reaction | equation | compartment | EC | gene rule | PMID
S-adenosyl-L-methionine:methylarsonite As-methyltransferase | 2 dimethylarsinous acid + dioxygen -> 2 cacodylate + 2 H+ | cytosol | - | - | -
RXN-21019 | arsenous acid + 3 glutathione -> arsenic triglutathione + 3 H2O | cytosol | - | - | -
RXN-22323 | methylarsonous acid + 2 glutathione -> 2 H2O + monomethylarsino-diglutathione | cytosol | - | - | -
RXN-22324 | dimethylarsinous acid + glutathione -> dimethylarsino-glutathione + H2O | cytosol | - | - | -
RXN-22337 | 2 methylarsonous acid + dioxygen -> 2 methylarsonate + 2 H+ | cytosol | - | - | -

Subsystem: arsenic detoxification (mammals)